# Coenzyme metabolism > chlorophyll metabolism > chlorophyll biosynthesis > Mg-protoporphyrin IX O-methyltransferase (CHLM)

Organism: Lotus japonicus
Source: MapMan bin assignment (MapMan store resource 543)

Genes assigned to this bin (1):
- lotjagi4g1v0422000

Identifier: 7.13.1.2
Parent bin: Coenzyme metabolism > chlorophyll metabolism > chlorophyll biosynthesis
